Thiamine biosynthesis in Mesorhizobium japonicum MAFF 303099

Genome GCF_000009625.1 (Alphaproteobacteria); 6 of 11 orthologous groups present.

- ThiC, 4-amino-2-methyl-5-hydroxymethylpyrimidine (HMP) synthase ThiC (COG0422; EC 4.1.99.17): MAFF_RS23745 (WP_044548955.1, 611 aa)
  5-amino-1-(5-phospho-beta-D-ribosyl)imidazole + S-adenosyl-L-methionine = 4-amino-2-methyl-5-(phosphooxymethyl)pyrimidine + CO + 5'-deoxyadenosine + formate + L-methionine + 3 H(+)
- ThiD, Hydroxymethylpyrimidine/phosphomethylpyrimidine kinase (COG0351; EC 2.7.1.49;EC 2.7.4.7): MAFF_RS23720 (WP_010913510.1, 256 aa)
  4-amino-5-hydroxymethyl-2-methylpyrimidine + ATP = 4-amino-2-methyl-5-(phosphooxymethyl)pyrimidine + ADP + H(+); 4-amino-2-methyl-5-(phosphooxymethyl)pyrimidine + ATP = 4-amino-2-methyl-5-(diphosphooxymethyl)pyrimidine + ADP
- ThiS, Sulfur carrier protein ThiS (COG2104): MAFF_RS23735 (WP_010913513.1, 65 aa)
- ThiE, Thiamine monophosphate synthase (COG0352; EC 2.5.1.3): MAFF_RS16405 (WP_032932084.1, 215 aa), MAFF_RS23725 (WP_010913511.1, 201 aa)
  (1) 2-[(2R,5Z)-2-carboxy-4-methylthiazol-5(2H)-ylidene]ethyl phosphate + 4-amino-2-methyl-5-(diphosphooxymethyl)pyrimidine + 2 H(+) = thiamine phosphate + CO2 + diphosphate. (2) 2-(2-carboxy-4-methylthiazol-5-yl)ethyl phosphate + 4-amino-2-methyl-5-(diphosphooxymethyl)pyrimidine + 2 H(+) = thiamine phosphate + CO2 + diphosphate. (3) 4-methyl-5-(2-phosphooxyethyl)-thiazole + 4-amino-2-methyl-5-(diphosphooxymethyl)pyrimidine + H(+) = thiamine phosphate + diphosphate
- ThiG, Thiazole synthase ThiGH, ThiG subunit (COG2022; EC 2.8.1.10): MAFF_RS23730 (WP_010913512.1, 257 aa)
  [ThiS sulfur-carrier protein]-C-terminal-Gly-aminoethanethioate + 2-iminoacetate + 1-deoxy-D-xylulose 5-phosphate = [ThiS sulfur-carrier protein]-C-terminal Gly-Gly + 2-[(2R,5Z)-2-carboxy-4-methylthiazol-5(2H)-ylidene]ethyl phosphate + 2 H2O + H(+)
- ThiN, Thiamine pyrophosphokinase (COG1564; EC 2.7.6.2): MAFF_RS16225 (WP_010912009.1, 214 aa)
  thiamine + ATP = thiamine diphosphate + AMP + H(+)
Not found in this genome: ThiI (COG0301), ThiH (COG1060), ThiL (COG0611), ThiM (COG2145), ThiR (COG1992)
